UDP-alpha-D-glucuronate biosynthesis in Photobacterium marinum

Class: Nucleotide-sugar biosynthesis. Proteins placed by automatic annotation (unreviewed entries).

Sub-pathway: UDP-alpha-D-glucuronate from UDP-alpha-D-glucose
Step 1 of 1: UDP-glucose 6-dehydrogenase (EC 1.1.1.22). Genes: C942_03429 (L8J4K1)
  UDP-alpha-D-glucose + 2 NAD(+) + H2O = UDP-alpha-D-glucuronate + 2 NADH + 3 H(+) [RHEA:23596]
